Anaplerotic Reactions in Nocardia carnea NBRC 14403
Subsystem of EMBL GEMs Nocardia carnea NBRC 14403, a genome-scale metabolic model of Nocardia carnea NBRC 14403. It holds 8 reactions and 8 genes.
The model file names no subsystems; reactions are grouped by the subsystem or pathway that their identifiers have in BiGG, VMH, KEGG or MetaCyc, so a group may be only a fragment of its pathway.

- Isocitrate → Glyoxylate + Succinate in the cytosol. Isocitrate lyase (EC 4.1.3.1), encoded by aceA [WP_033246336_1].
- Acetyl-CoA + Glyoxylate + H2O → CoA + H+ + L-Malate in the cytosol. Malate synthase (EC 2.3.3.9), encoded by ON22_RS10930 [WP_033242056_1].
- L-Malate + NAD+ → CO2 + NADH + Pyruvate in the cytosol. Malic enzyme (NAD) (EC 1.1.1.39), encoded by ON22_RS20820 [WP_033243297_1].
- L-Malate + NADP+ → CO2 + NADPH + Pyruvate in the cytosol. Malic enzyme (NADP) (EC 1.1.1.40), encoded by ON22_RS20820 [WP_033243297_1].
- H2O + Diphosphate → H+ + 2 Phosphate in the cytosol. Inorganic diphosphatase (EC 3.6.1.1), encoded by ON22_RS23735 [WP_033247008_1] or ON22_RS01530 [WP_043739743_1] or ON22_RS21930 [WP_081595761_1].
- H2O + Inorganic triphosphate → H+ + Phosphate + Diphosphate in the cytosol. Inorganic triphosphatase (EC 3.6.1.25), encoded by ON22_RS23735 [WP_033247008_1].
- CO2 + H2O + Phosphoenolpyruvate → H+ + Oxaloacetate + Phosphate in the cytosol. Phosphoenolpyruvate carboxylase (EC 4.1.1.31), encoded by ppc [WP_033245226_1].
- ATP + Oxaloacetate → ADP + CO2 + Phosphoenolpyruvate in the cytosol. Phosphoenolpyruvate carboxykinase (EC 4.1.1.49), encoded by ON22_RS25685 [WP_033246505_1].